# ABC transporters - Corynebacterium maris
KEGG pathway cmd02010
Organism: Corynebacterium maris (Prokaryotes > Bacteria > Actinomycetota > Corynebacterium)
Genes are placed on KEGG's reference pathway by orthology. The organism may not use every step.
Class: Environmental Information Processing > Membrane transport

## Interactions and regulation (reference wiring, genes placed by orthology)
* Orthophosphate is linked to the complex of B841_10865 [pstB] + B841_10870 [pstA] + B841_10875 [pstC] + B841_10880 [pstS] (relation type not given).
* Nitrate/Nitrite/Cyanate is linked to the complex of B841_00295 [nrtC] + B841_00300 [nrtB] + B841_00305 [nrtA] (relation type not given).
* Orthophosphoric monoester is linked to the complex of B841_01005 [phnC]/B841_01735 [phnC] + B841_01010 [phnE]/B841_01740 [phnE] + B841_01000 [phnD]/B841_01730 [phnD] (relation type not given).
* Lipopolysaccharide is linked to the complex of B841_01175 [wzt] + B841_01180 [wzm] (relation type not given).
* Teichoic acid is linked to B841_09545 [tagG] (relation type not given).
* Hemine is linked to the complex of B841_02350 [hrtA]/B841_12485 [hrtA] + B841_02345 [hrtB]/B841_12490 [hrtB] (relation type not given).
* Molybdate is linked to the complex of B841_05640 [modC] + B841_05645 [modA] (relation type not given).
* L-Glutamate is linked to the complex of B841_07805 [gluA] + B841_07820 [gluD] + B841_07815 [gluC] + B841_07810 [gluB] (relation type not given).
* Maltose/Maltodextrin is linked to B841_04790 [msmX] (relation type not given).
* Betaine/Choline/L-Proline is linked to the complex of B841_07835 [proV] + B841_07830 [proW] + B841_03010 [proX]/B841_07825 [proX] (relation type not given).
* Betaine/Choline/L-Proline is linked to the complex of B841_08480 [opuA] + B841_08485 [opuBD]/B841_08490 [opuBD] + B841_08495 [opuC] (relation type not given).
* Galactose oligosaccharide/Cyclomaltodextrin/Maltodextrin is linked to B841_04790 [msmX] (relation type not given).
* Melibiose/Raffinose/Isomaltotriose is linked to B841_04790 [msmX] (relation type not given).
* Mannitol/D-Sorbitol is linked to B841_04790 [msmX] (relation type not given).
* D-Methionine is linked to the complex of B841_00335 [metN]/B841_03000 [metN] + B841_00330 [metI]/B841_02995 [metI] + B841_00340 [metQ]/B841_03005 [metQ] (relation type not given).
* Sucrose/Maltose/alpha,alpha-Trehalose is linked to B841_04790 [msmX] (relation type not given).
* alpha,alpha-Trehalose/Maltose is linked to the complex of B841_04775 [thuG] + B841_04780 [thuF] + B841_04785 [thuE] (relation type not given).
* Cellobiose is linked to B841_04790 [msmX] (relation type not given).
* alpha-1,5-L-Arabinobiose/alpha-1,5-L-Arabinotriose/alpha-1,5-L-Arabinotetraose is linked to B841_04790 [msmX] (relation type not given).
* Chitobiose is linked to B841_04790 [msmX] (relation type not given).
* D-Glucose/D-Mannose is linked to B841_04790 [msmX] (relation type not given).
* Zinc cation/Manganese/Fe2+ is linked to the complex of B841_03030 [troB] + B841_03020 [troD] + B841_03025 [troC] + B841_03035 [troA] (relation type not given).
* AI-2/D-Ribose/D-Xylose is linked to the complex of B841_01900 [rbsA] + B841_01905 [rbsC] + B841_01910 [rbsB] (relation type not given).
* Biotin is linked to the complex of B841_07865 [bioN] + B841_07860 [bioM] + B841_07855 [bioY] (relation type not given).
* Biotin is linked to the complex of B841_05175 [ecfT]/B841_05425 [ecfT] + B841_07855 [bioY] (relation type not given).
* sn-Glycerol 3-phosphate is linked to the complex of B841_07735 [ugpC] + B841_07745 [ugpE] + B841_07750 [ugpA] + B841_07740 [ugpB] (relation type not given).

## Genes
* B841_00305: hypothetical protein [K15576]
* B841_00300: nitrate transport permease [K15577]
* B841_00295: nitrate transport ATP-binding protein [K15578; EC 7.3.2.4]
* B841_05645: putative molybdate transport system solute-binding protein [K02020]
* B841_05640: molybdate transport system permease [K02017; EC 7.3.2.5]
* B841_03010: substrate-binding region of ABC-type glycine betaine transport system [K02002]
* B841_07825: ABC-type proline/glycine betaine transporter periplasmic component [K02002]
* B841_07830: glycine/betaine ABC transporter permease [K02001]
* B841_07835: glycine betaine/L-proline transport ATP binding subunit [K02000; EC 7.6.2.9]
* B841_08495: putative substrate-binding protein [K05845]
* B841_08485: ABC transporter, permease protein [K05846]
* B841_08490: ABC transporter permease [K05846]
* B841_08480: choline transport system ATP-binding protein [K05847; EC 7.6.2.9]
* B841_04790: ABC transporter ATP-binding protein [K10112; EC 7.5.2.-]
* B841_04785: hypothetical protein [K10236]
* B841_04780: hypothetical protein [K10237]
* B841_04775: sugar ABC transporter permease [K10238]
* B841_01910: hypothetical protein [K10439]
* B841_01905: ribose/xylose/arabinose/galactoside ABC-type transporter permease [K10440]
* B841_01900: hypothetical protein [K10441; EC 7.5.2.7]
* B841_01920: D-ribose pyranase [K06726; EC 5.4.99.62]
* B841_07740: glycerol-3-phosphate-binding periplasmic protein [K05813]
* B841_07750: ABC transporter permease [K05814]
* B841_07745: ABC transporter permease [K05815]
* B841_07735: ABC transporter ATP-binding protein [K05816; EC 7.6.2.10]
* B841_10880: phosphate-binding protein [K02040]
* B841_10875: phosphate ABC transporter permease [K02037]
* B841_10870: phosphate ABC transporter permease [K02038]
* B841_10865: phosphate transporter ATP-binding protein [K02036; EC 7.3.2.1]
* B841_01000: hypothetical protein [K02044]
* B841_01730: ABC-type phosphate/phosphonate transport system, periplasmic component [K02044]
* B841_01010: hypothetical protein [K02042]
* B841_01740: ABC-type phosphate/phosphonate transport system, permease component [K02042]
* B841_01005: phosphonate/organophosphate ester transporter subunit [K02041; EC 7.3.2.2]
* B841_01735: ABC-type phosphate/phosphonate transport system, ATPase component [K02041; EC 7.3.2.2]
* B841_07810: glutamate-binding protein GluB [K10005]
* B841_07815: glutamate transport system permease GluC [K10006]
* B841_07820: glutamate transporter permease GluD [K10007]
* B841_07805: glutamate transporter ATP-binding protein GluA [K10008; EC 7.4.2.1]
* B841_00340: hypothetical protein [K02073]
* B841_03005: D-methionine-binding lipoprotein [K02073]
* B841_00330: D-and L-methionine ABC transporter permease [K02072]
* B841_02995: methionine ABC transport system, permease [K02072]
* B841_00335: ABC transporter [K02071]
* B841_03000: ABC transporter ATP-binding protein [K02071]
* B841_03035: manganese ABC transporter substrate-binding lipoprotein [K11707]
* B841_03025: ABC transporter [K11708]
* B841_03020: ABC transporter [K11709]
* B841_03030: ABC transporter [K11710; EC 7.2.2.5]
* B841_07855: BioY family protein [K03523]
* B841_07865: ABC transport system, permease [K16783]
* B841_07860: ABC transport system, ATP-binding protein [K16784; EC 7.6.2.-]
* B841_05175: hypothetical protein [K16785]
* B841_05425: ABC-type cobalt transport system, permease component [K16785]
* B841_01180: ABC transporter permease [K09690]
* B841_01175: ABC transport system, ATP-binding protein [K09691; EC 7.5.2.14]
* B841_09545: ABC transporter permease [K09692]
* B841_02345: ABC transport system, permease [K09813]
* B841_12490: hypothetical protein [K09813]
* B841_02350: ABC transport system, ATP-binding protein [K09814; EC 7.6.2.-]
* B841_12485: antimicrobial peptide ABC transporter ATPase [K09814; EC 7.6.2.-]
* B841_03670: cell division protein FtsX [K09811]
* B841_03665: cell division ATP-binding protein FtsE [K09812]
* B841_11790: lipid A export ATP-binding/permease protein [K18887]
* B841_11795: ABC transport system, ATP-binding protein [K18888]
* B841_10840: ABC transport system, ATPase and permease component [K16012]
* B841_10835: ATP-binding/permease protein cydD [K16013]
